DNA damage response > nucleotide excision repair (NER) > multi-functional TFIIh complex > core module
Solanum tuberosum, MapMan bin assignment (PLAZA 5.0)

Identifier: 14.6.3.2
Parent bin: DNA damage response > nucleotide excision repair (NER) > multi-functional TFIIh complex
Child terms with annotated genes: DNA damage response > nucleotide excision repair (NER) > multi-functional TFIIh complex > core module > subunit SSL1 (1); DNA damage response > nucleotide excision repair (NER) > multi-functional TFIIh complex > core module > subunit SSL2/XPB (2); DNA damage response > nucleotide excision repair (NER) > multi-functional TFIIh complex > core module > subunit TFB2 (1); DNA damage response > nucleotide excision repair (NER) > multi-functional TFIIh complex > core module > subunit TFB4 (1); DNA damage response > nucleotide excision repair (NER) > multi-functional TFIIh complex > core module > subunit TFB5 (2)

DNA damage response > nucleotide excision repair (NER) > multi-functional TFIIh complex > core module > subunit SSL1 (1):
PGSC0003DMG401027913

DNA damage response > nucleotide excision repair (NER) > multi-functional TFIIh complex > core module > subunit SSL2/XPB (2):
LOC102592877, PGSC0003DMG400012332

DNA damage response > nucleotide excision repair (NER) > multi-functional TFIIh complex > core module > subunit TFB2 (1):
- PGSC0003DMG400022441

DNA damage response > nucleotide excision repair (NER) > multi-functional TFIIh complex > core module > subunit TFB4 (1):
LOC102595318

DNA damage response > nucleotide excision repair (NER) > multi-functional TFIIh complex > core module > subunit TFB5 (2):
- LOC102604697 (uncharacterized LOC102604697)
- PGSC0003DMG400019087
